L-rhamnose degradation in Phocaeicola vulgatus ATCC 8482

Class: Carbohydrate degradation. Proteins placed by automatic annotation (unreviewed entries).

Sub-pathway: glycerone phosphate from L-rhamnose
Step 1 of 3: L-rhamnose isomerase (EC 5.3.1.14). Genes: rhaA (BVU_0596, A6KXZ0)
  L-rhamnopyranose = L-rhamnulose [RHEA:23160]
